One subsystem of EMBL GEMs Carnobacterium inhibens subsp gilichinskyi WN1359, a genome-scale metabolic model of Carnobacterium inhibens subsp gilichinskyi WN1359: 67 reactions and 21 genes.
The model file names no subsystems; reactions are grouped by the subsystem or pathway that their identifiers have in BiGG, VMH, KEGG or MetaCyc, so a group may be only a fragment of its pathway.

- 1,2-Diacyl-sn-glycerol (didodecanoyl, n-C12:0) [periplasm] => 1,2-Diacyl-sn-glycerol (didodecanoyl, n-C12:0) [cytosol]. 1,2 diacylglycerol transport via flipping (periplasm to cytoplasm, n-C12:0), no gene assigned.
- 1,2-Diacyl-sn-glycerol (ditetradecanoyl, n-C14:0) [periplasm] => 1,2-Diacyl-sn-glycerol (ditetradecanoyl, n-C14:0) [cytosol]. 1,2 diacylglycerol transport via flipping (periplasm to cytoplasm, n-C14:0), no gene assigned.
- 1,2-Diacyl-sn-glycerol (ditetradec-7-enoyl, n-C14:1) [periplasm] => 1,2-Diacyl-sn-glycerol (ditetradec-7-enoyl, n-C14:1) [cytosol]. 1,2 diacylglycerol transport via flipping (periplasm to cytoplasm, n-C14:1), no gene assigned.
- 1,2-Diacyl-sn-glycerol (dioctadec-11-enoyl, n-C18:1) [periplasm] => 1,2-Diacyl-sn-glycerol (dioctadec-11-enoyl, n-C18:1) [cytosol]. 1,2 diacylglycerol transport via flipping (periplasm to cytoplasm, n-C18:1), no gene assigned.
- 2-Acyl-sn-glycero-3-phosphoethanolamine (n-C12:0) [periplasm] => 2-Acyl-sn-glycero-3-phosphoethanolamine (n-C12:0) [cytosol]. 2-Acyl-sn-glycero-3-phosphoethanolamine (n-C12:0) transporter via facilitated diffusion (periplasm), no gene assigned.
- 2-Acyl-sn-glycero-3-phosphoethanolamine (n-C14:0) [periplasm] => 2-Acyl-sn-glycero-3-phosphoethanolamine (n-C14:0) [cytosol]. 2-Acyl-sn-glycero-3-phosphoethanolamine (n-C14:0) transporter via facilitated diffusion (periplasm), no gene assigned.
- 2-Acyl-sn-glycero-3-phosphoethanolamine (n-C14:1) [periplasm] => 2-Acyl-sn-glycero-3-phosphoethanolamine (n-C14:1) [cytosol]. 2-Acyl-sn-glycero-3-phosphoethanolamine (n-C14:1) transporter via facilitated diffusion (periplasm), no gene assigned.
- 2-Acyl-sn-glycero-3-phosphoethanolamine (n-C16:1) [periplasm] => 2-Acyl-sn-glycero-3-phosphoethanolamine (n-C16:1) [cytosol]. 2-Acyl-sn-glycero-3-phosphoethanolamine (n-C16:1) transporter via facilitated diffusion (periplasm), no gene assigned.
- 2-Acyl-sn-glycero-3-phosphoethanolamine (n-C18:1) [periplasm] => 2-Acyl-sn-glycero-3-phosphoethanolamine (n-C18:1) [cytosol]. 2-Acyl-sn-glycero-3-phosphoethanolamine (n-C18:1) transporter via facilitated diffusion (periplasm), no gene assigned.
- 2-Acyl-sn-glycero-3-phosphoglycerol (n-C12:0) [periplasm] => 2-Acyl-sn-glycero-3-phosphoglycerol (n-C12:0) [cytosol]. 2-Acyl-sn-glycero-3-phosphoglycerol (n-C12:0) transporter via facilitated diffusion (periplasm), no gene assigned.
- 2-Acyl-sn-glycero-3-phosphoglycerol (n-C14:0) [periplasm] => 2-Acyl-sn-glycero-3-phosphoglycerol (n-C14:0) [cytosol]. 2-Acyl-sn-glycero-3-phosphoglycerol (n-C14:0) transporter via facilitated diffusion (periplasm), no gene assigned.
- 2-Acyl-sn-glycero-3-phosphoglycerol (n-C16:0) [periplasm] => 2-Acyl-sn-glycero-3-phosphoglycerol (n-C16:0) [cytosol]. 2-Acyl-sn-glycero-3-phosphoglycerol (n-C16:0) transporter via facilitated diffusion (periplasm), no gene assigned.
- 2-Acyl-sn-glycero-3-phosphoglycerol (n-C16:1) [periplasm] => 2-Acyl-sn-glycero-3-phosphoglycerol (n-C16:1) [cytosol]. 2-Acyl-sn-glycero-3-phosphoglycerol (n-C16:1) transporter via facilitated diffusion (periplasm), no gene assigned.
- 2-Acyl-sn-glycero-3-phosphoglycerol (n-C18:0) [periplasm] => 2-Acyl-sn-glycero-3-phosphoglycerol (n-C18:0) [cytosol]. 2-Acyl-sn-glycero-3-phosphoglycerol (n-C18:0) transporter via facilitated diffusion (periplasm), no gene assigned.
- 2-Acyl-sn-glycero-3-phosphoglycerol (n-C18:1) [periplasm] => 2-Acyl-sn-glycero-3-phosphoglycerol (n-C18:1) [cytosol]. 2-Acyl-sn-glycero-3-phosphoglycerol (n-C18:1) transporter via facilitated diffusion (periplasm), no gene assigned.
- 2-Oxobutanoate [cytosol] + H+ [cytosol] => H+ [periplasm] + 2-Oxobutanoate [periplasm]. 2-oxobutanoate transport out via proton symport (periplasm), no gene assigned.
- H+ [periplasm] + 4-Hydroxyphenylacetate [periplasm] => H+ [cytosol] + 4-Hydroxyphenylacetate [cytosol]. 4 hydroxyphenylacetate transport in via proton symport periplasm, encoded by WP_023176797.1.
- Phosphoenolpyruvate [cytosol] + N-Acetylmuramate [periplasm] => N-acetylmuramate 6-phosphate [cytosol] + Pyruvate [cytosol]. N-acetylmuramate transport via PEP:Pyr PTS (periplasm), no gene assigned.
- Acetate [periplasm] + H+ [periplasm] <=> Acetate [cytosol] + H+ [cytosol]. Acetate reversible transport via proton symport (periplasm), no gene assigned.
- Adenine [periplasm] + H+ [periplasm] <=> Adenine [cytosol] + H+ [cytosol]. Adenine transport via proton symport (reversible) (periplasm), encoded by WP_023178788.1.
- Adenosine [periplasm] + H+ [periplasm] <=> Adenosine [cytosol] + H+ [cytosol]. Adenosine transport in via proton symport (periplasm), no gene assigned.
- L-Aspartate [periplasm] + H+ [periplasm] => L-Aspartate [cytosol] + H+ [cytosol]. L-aspartate transport in via proton symport (periplasm), encoded by WP_023179119.1.
- Butyrate (n-C4:0) [periplasm] + H+ [periplasm] <=> Butyrate (n-C4:0) [cytosol] + H+ [cytosol]. Butyrate transport via proton symport, reversible (periplasm), no gene assigned.
- Phosphoenolpyruvate [cytosol] + Cellobiose [extracellular space] => Pyruvate [cytosol] + 6pgg c [cytosol]. Cellobiose transport via PEPPyr PTS, encoded by (WP_023177356.1 and WP_023177357.1 and WP_043945652.1) or (WP_023177356.1 and WP_023177357.1 and WP_023178956.1 and WP_023178958.1 and WP_043945652.1).
- CO2 [periplasm] <=> CO2 [cytosol]. CO2 transporter via diffusion (periplasm), spontaneous (no gene).
- L-Carnitine [periplasm] + H+ [periplasm] <=> L-Carnitine [cytosol] + H+ [cytosol]. L-carnitine outward transport (H+ antiport), no gene assigned.
- Gamma-butyrobetaine [cytosol] + L-Carnitine [periplasm] => L-Carnitine [cytosol] + Gamma-butyrobetaine [periplasm]. Carnitine/butyrobetaine antiporter (periplasm), no gene assigned.
- Cytosine [periplasm] + H+ [periplasm] => Cytosine [cytosol] + H+ [cytosol]. Cytosine transport in via proton symport (periplasm), encoded by WP_023179316.1.
- ATP [cytosol] + H2O [cytosol] + L-Cysteine [periplasm] => ADP [cytosol] + L-Cysteine [cytosol] + H+ [cytosol] + Phosphate [cytosol]. L-cysteine uptake via ABC system (periplasm) (EC 3.6.3.21), encoded by WP_023177462.1 and WP_023177463.1 and WP_023178879.1.
- Cytidine [periplasm] + H+ [periplasm] <=> Cytidine [cytosol] + H+ [cytosol]. Cytidine transport in via proton symport (periplasm), no gene assigned.
- H+ [periplasm] + D Arabinose [cytosol] => H+ [cytosol] + D Arabinose [periplasm]. D-arabinose transport via proton antiport (periplasm), encoded by WP_023178307.1.
- Ethanol [periplasm] <=> Ethanol [cytosol]. Ethanol reversible transport via diffusion (periplasm), spontaneous (no gene).
- Formate [periplasm] + H+ [periplasm] => Formate [cytosol] + H+ [cytosol]. Formate transport via proton symport (uptake only, periplasm), no gene assigned.
- D-Gluconate [periplasm] + H+ [periplasm] <=> D-Gluconate [cytosol] + H+ [cytosol]. D-gluconate transport via proton symport, reversible (periplasm), encoded by WP_023176589.1.
- L-Glutamate [periplasm] + H+ [periplasm] <=> L-Glutamate [cytosol] + H+ [cytosol]. L-glutamate transport via proton symport, reversible (periplasm), encoded by WP_023179119.1.
- Glycerol [cytosol] <=> Glycerol [periplasm]. Glycerol transport via channel (periplasm), spontaneous (no gene).
- H2O [periplasm] <=> H2O [cytosol]. H2O transport via diffusion (periplasm), spontaneous (no gene).
- Hydrogen sulfide [cytosol] => Hydrogen sulfide [periplasm]. H2s transport (periplasm), spontaneous (no gene).
- Myo-Inositol [periplasm] + Sodium [periplasm] => Myo-Inositol [cytosol] + Sodium [cytosol]. Na+/myo-inositol symporter (periplasm), encoded by WP_023179520.1.
- ATP [cytosol] + H2O [cytosol] + L-Lysine [periplasm] => ADP [cytosol] + H+ [cytosol] + L-Lysine [cytosol] + Phosphate [cytosol]. L-lysine transport via ABC system (periplasm) (EC 3.6.3.21), no gene assigned.
- Methanol [periplasm] <=> Methanol [cytosol]. Methanol reversible transport via diffusion (periplasm), spontaneous (no gene).
- ATP [cytosol] + H2O [cytosol] + 1,2-didodecanoyl-sn-glycerol 3-phosphate [cytosol] => ADP [cytosol] + H+ [cytosol] + Phosphate [cytosol] + 1,2-didodecanoyl-sn-glycerol 3-phosphate [periplasm]. Phosphatidate transport via ABC system (n-C12:0, periplasm), encoded by WP_023177912.1.
- ATP [cytosol] + H2O [cytosol] + 1,2-ditetradecanoyl-sn-glycerol 3-phosphate [cytosol] => ADP [cytosol] + H+ [cytosol] + Phosphate [cytosol] + 1,2-ditetradecanoyl-sn-glycerol 3-phosphate [periplasm]. Phosphatidate transport via ABC system (n-C14:0, periplasm), encoded by WP_023177912.1.
- ATP [cytosol] + H2O [cytosol] + 1,2-ditetradec-7-enoyl-sn-glycerol 3-phosphate [cytosol] => ADP [cytosol] + H+ [cytosol] + Phosphate [cytosol] + 1,2-ditetradec-7-enoyl-sn-glycerol 3-phosphate [periplasm]. Phosphatidate transport via ABC system (n-C14:1, periplasm), encoded by WP_023177912.1.
- ATP [cytosol] + H2O [cytosol] + 1,2-dioctadec-11-enoyl-sn-glycerol 3-phosphate [cytosol] => ADP [cytosol] + H+ [cytosol] + Phosphate [cytosol] + 1,2-dioctadec-11-enoyl-sn-glycerol 3-phosphate [periplasm]. Phosphatidate transport via ABC system (n-C18:1, periplasm), encoded by WP_023177912.1.
- ATP [cytosol] + H2O [cytosol] + Phosphatidylethanolamine (didodecanoyl, n-C12:0) [cytosol] => ADP [cytosol] + H+ [cytosol] + Phosphate [cytosol] + Phosphatidylethanolamine (didodecanoyl, n-C12:0) [periplasm]. Phosphatidylethanolamine transport via ABC system (n-C12:0, periplasm), encoded by WP_023177912.1.
- ATP [cytosol] + H2O [cytosol] + Phosphatidylethanolamine (ditetradecanoyl, n-C14:0) [cytosol] => ADP [cytosol] + H+ [cytosol] + Phosphate [cytosol] + Phosphatidylethanolamine (ditetradecanoyl, n-C14:0) [periplasm]. Phosphatidylethanolamine transport via ABC system (n-C14:0, periplasm), encoded by WP_023177912.1.
- ATP [cytosol] + H2O [cytosol] + Phosphatidylethanolamine (ditetradec-7-enoyl, n-C14:1) [cytosol] => ADP [cytosol] + H+ [cytosol] + Phosphate [cytosol] + Phosphatidylethanolamine (ditetradec-7-enoyl, n-C14:1) [periplasm]. Phosphatidylethanolamine transport via ABC system (n-C14:1, periplasm), encoded by WP_023177912.1.
- ATP [cytosol] + H2O [cytosol] + Phosphatidylethanolamine (dihexadecanoyl, n-C16:0) [cytosol] => ADP [cytosol] + H+ [cytosol] + Phosphate [cytosol] + Phosphatidylethanolamine (dihexadecanoyl, n-C16:0) [periplasm]. Phosphatidylethanolamine transport via ABC system (n-C16:0, periplasm), encoded by WP_023177912.1.
- ATP [cytosol] + H2O [cytosol] + Phosphatidylethanolamine (dihexadec-9enoyl, n-C16:1) [cytosol] => ADP [cytosol] + H+ [cytosol] + Phosphate [cytosol] + Phosphatidylethanolamine (dihexadec-9enoyl, n-C16:1) [periplasm]. Phosphatidylethanolamine transport via ABC system (n-C16:1, periplasm), encoded by WP_023177912.1.
- ATP [cytosol] + H2O [cytosol] + Phosphatidylethanolamine (dioctadecanoyl, n-C18:0) [cytosol] => ADP [cytosol] + H+ [cytosol] + Phosphate [cytosol] + Phosphatidylethanolamine (dioctadecanoyl, n-C18:0) [periplasm]. Phosphatidylethanolamine transport via ABC system (n-C18:0, periplasm), encoded by WP_023177912.1.
- ATP [cytosol] + H2O [cytosol] + Phosphatidylethanolamine (dioctadec-11-enoyl, n-C18:1) [cytosol] => ADP [cytosol] + H+ [cytosol] + Phosphate [cytosol] + Phosphatidylethanolamine (dioctadec-11-enoyl, n-C18:1) [periplasm]. Phosphatidylethanolamine transport via ABC system (n-C18:1, periplasm), encoded by WP_023177912.1.
- ATP [cytosol] + H2O [cytosol] + Phosphatidylglycerophosphate (didodecanoyl, n-C12:0) [cytosol] => ADP [cytosol] + H+ [cytosol] + Phosphate [cytosol] + Phosphatidylglycerophosphate (didodecanoyl, n-C12:0) [periplasm]. Phosphatidylglycerophosphate transport via ABC system (n-C12:0, periplasm), encoded by WP_023177912.1.
- ATP [cytosol] + H2O [cytosol] + Phosphatidylglycerophosphate (ditetradecanoyl, n-C14:0) [cytosol] => ADP [cytosol] + H+ [cytosol] + Phosphate [cytosol] + Phosphatidylglycerophosphate (ditetradecanoyl, n-C14:0) [periplasm]. Phosphatidylglycerophosphate transport via ABC system (n-C14:0, periplasm), encoded by WP_023177912.1.
- ATP [cytosol] + H2O [cytosol] + Phosphatidylglycerophosphate (dihexadecanoyl, n-C16:0) [cytosol] => ADP [cytosol] + H+ [cytosol] + Phosphate [cytosol] + Phosphatidylglycerophosphate (dihexadecanoyl, n-C16:0) [periplasm]. Phosphatidylglycerophosphate transport via ABC system (n-C16:0, periplasm), encoded by WP_023177912.1.
- ATP [cytosol] + H2O [cytosol] + Phosphatidylglycerophosphate (dihexadec-9-enoyl, n-C16:1) [cytosol] => ADP [cytosol] + H+ [cytosol] + Phosphate [cytosol] + Phosphatidylglycerophosphate (dihexadec-9-enoyl, n-C16:1) [periplasm]. Phosphatidylglycerophosphate transport via ABC system (n-C16:1, periplasm), encoded by WP_023177912.1.
- ATP [cytosol] + H2O [cytosol] + Phosphatidylglycerophosphate (dioctadecanoyl, n-C18:0) [cytosol] => ADP [cytosol] + H+ [cytosol] + Phosphate [cytosol] + Phosphatidylglycerophosphate (dioctadecanoyl, n-C18:0) [periplasm]. Phosphatidylglycerophosphate transport via ABC system (n-C18:0, periplasm), encoded by WP_023177912.1.
- ATP [cytosol] + H2O [cytosol] + Phosphatidylglycerophosphate (dioctadec-11-enoyl, n-C18:1) [cytosol] => ADP [cytosol] + H+ [cytosol] + Phosphate [cytosol] + Phosphatidylglycerophosphate (dioctadec-11-enoyl, n-C18:1) [periplasm]. Phosphatidylglycerophosphate transport via ABC system (n-C18:1, periplasm), encoded by WP_023177912.1.
- H+ [periplasm] + Propionate (n-C3:0) [periplasm] => H+ [cytosol] + Propionate (n-C3:0) [cytosol]. H+/Propionate symporter (periplasm), no gene assigned.
- ATP [cytosol] + H2O [cytosol] + Putrescine [periplasm] => ADP [cytosol] + H+ [cytosol] + Phosphate [cytosol] + Putrescine [cytosol]. Putrescine transport via ABC system (periplasm) (EC 3.6.3.31), encoded by WP_023176691.1.
- H+ [periplasm] + L-Serine [periplasm] <=> H+ [cytosol] + L-Serine [cytosol]. L-serine reversible transport via proton symport (periplasm), no gene assigned.
- Sodium [periplasm] + L-Serine [periplasm] => Sodium [cytosol] + L-Serine [cytosol]. L-serine via sodium symport (periplasm), encoded by WP_023178911.1.
- Phosphoenolpyruvate [cytosol] + Sucrose [periplasm] => Pyruvate [cytosol] + Sucrose 6-phosphate [cytosol]. Sucrose transport via PEP:Pyr  (periplasm), encoded by WP_023178972.1.
- Sodium [periplasm] + L-Threonine [periplasm] => Sodium [cytosol] + L-Threonine [cytosol]. L-threonine  via sodium symport (periplasm), encoded by WP_023178911.1.
- H+ [periplasm] + Uracil [periplasm] => H+ [cytosol] + Uracil [cytosol]. Uracil transport in via proton symport (periplasm), encoded by WP_023176531.1.
- ATP [cytosol] + Reduced glutathione [cytosol] + H2O [cytosol] => ADP [cytosol] + H+ [cytosol] + Phosphate [cytosol] + Reduced glutathione [periplasm]. Glutathione export via ABC system (cytoplasm to periplasm), encoded by WP_023179199.1.
- ATP [cytosol] + H2O [cytosol] + Reduced glutathione [periplasm] => ADP [cytosol] + Reduced glutathione [cytosol] + H+ [cytosol] + Phosphate [cytosol]. Reduced glutathione via ABC system (periplasm), no gene assigned.

Subsystem: Transport, Inner Membrane